# Teichoic acid biosynthesis - Humidisolicoccus flavus
KEGG pathway hfa00552
Organism: Humidisolicoccus flavus (Prokaryotes > Bacteria > Actinomycetota > Humidisolicoccus)
Derived from the reference map by orthology, which does not show that the pathway is active here.
Class: Metabolism > Glycan biosynthesis and metabolism

Teichoic acids (TAs) are a class of cell surface glycopolymers found in the cell wall of Gram-positive bacteria. They are anionic polymers consisting of glycerol phosphate (GroP) or ribitol phosphate (RboP) repeat units linked by phosphodiester bonds. There are two types of teichoic acids: wall teichoic acid (WTA), which is attached to peptidoglycan by a disaccharide linkage unit, and lipoteichoic acid (LTA), which is attached to the plasma membrane by the Glc-DAG anchor. The repat units of both WTA and LTA may further be modified by glycosyl residues and/or D-alanine esters, generating structural variations.

## Reactions
* di-trans,poly-cis-Undecaprenyl diphosphate => di-trans,poly-cis-Undecaprenyl phosphate. di-trans,poly-cis-Undecaprenyl diphosphate + H2O <=> di-trans,poly-cis-Undecaprenyl phosphate + Orthophosphate (R05627, EC 3.6.1.27). Catalysed by undecaprenyl-diphosphatase: U2H20_02935.

## Other genes on the map
* U2H20_11160
